# Complement C1r subcomponent (Mannan-binding lectin serine protease 2, Masp2, UniProt Q9WUZ0)

Organism: Rattus norvegicus
EC: 3.4.21.104

## Function
Serum protease that plays an important role in the activation of the complement system via mannose-binding lectin. After activation by auto-catalytic cleavage it cleaves C2 and C4, leading to their activation and to the formation of C3 convertase.

## Reactions it takes part in
Complement C1r subcomponent + Complement C1s subcomponent + Calcium => C1r,C1s Complex